Viral life cycle - HIV-1 - Pseudodesulfovibrio aespoeensis
KEGG pathway das03250
Organism: Pseudodesulfovibrio aespoeensis (Prokaryotes > Bacteria > Thermodesulfobacteriota > Pseudodesulfovibrio)
Projected from a reference pathway through KEGG orthologs, so not all of it need apply to this organism.
Class: Genetic Information Processing > Information processing in viruses

Genes:
- Daes_3169: peptidyl-prolyl cis-trans isomerase cyclophilin type [K03767; EC 5.2.1.8]
